# Phosphotransferase system (PTS) - Dactylosporangium sp. AC04546
KEGG pathway dact02060
Organism: Dactylosporangium sp. AC04546 (Prokaryotes > Bacteria > Actinomycetota > Dactylosporangium)
Genes are placed on KEGG's reference pathway by orthology. The organism may not use every step.
Only part of this genome's gene assignments is listed here.
Class: Environmental Information Processing > Membrane transport

Interactions and regulation (reference wiring, genes placed by orthology)
- pfkB is linked to beta-D-Fructose 1,6-bisphosphate (relation type not given).
- Mannitol is linked to KZZ52_29090 [cmtB] (relation type not given).
- KZZ52_29090 [cmtB] is linked to D-Mannitol 1-phosphate (relation type not given).

Genes
- pfkB (KZZ52_29075): 1-phosphofructokinase [K00882; EC 2.7.1.56]
- KZZ52_29090: PTS sugar transporter subunit IIA [K02798; EC 2.7.1.197]
- ptsP (KZZ52_29105): phosphoenolpyruvate-protein phosphotransferase (PTS system enzyme I) [K08483; EC 2.7.3.9]
